phosphatidylcholine biosynthesis II

Organism: Kalanchoe laxiflora
Source: KlaxifloraCyc enzyme list, placed on PMN pathways by enzyme name (computationally predicted pathway/genome database)

Identifier: PWY4FS-2
Pathway class: Phosphatidylcholine Biosynthesis
Evidence in the reference record: experimental
References: PMID 11115895, 16666464, 16666397, 7998981

Summary (from the reference record of this pathway):
Phosphatidylcholine is one of the major constituents of membrane phospholipids (see superpathway of phospholipid biosynthesis II (plants)). The phosphatidylcholine biosynthetic pathways vary among different organisms. There are at least four alternative routes have been reported in plants. Two additional routes were reported in animals[PMID 438165] and bacteria[PMID 10858449]. 1) The Kennedy pathway (phosphatidylcholine biosynthesis I) depends on choline kinase and on the availability of choline. 2) The second pathway (depicted here) depends on three consecutive N-methylation steps that are carried out on phospho-bases, phosphoethanolamine, phospho-N-methylethanolamine, and phospho-N-dimethylethanolamine. 3) The third pathway (phosphatidylcholine biosynthesis III) depends on an initial N-methylation with phospho-base phosphoethanolamine, and followed by two downstream N-methylations on phosphatidyl-bases, phosphatidyl-N-methylethanolamine and phosphatidyl-N-dimethylethanolamine. In plants, phosphatidyl-N-methylethanolamine is believed to be derived from CDP-methylethanolamine, whereas in animals, it is a direct methylation product from phosphatidylethanolamine[PMID 438165]. 4) The forth pathway (phosphatidylcholine biosynthesis IV) depends on two N-methylations with phospho-base phosphoethanolamine and phospho-N-methylethanolamine, followed by a downstream N-methylation on phosphatidyl-base phosphatidyl-N-dimethylethanolamine. Radio tracer experiments with crude cell extracts suggested such a pathway in Lemna and carrot[PMID 16666464], but not in soybean. An Arabidopsis gene (AtNMT1) was isolated through functional complementation of a yeast mutant deficient in phosphatidylcholine. Assay of the AtNMT1 recombinant enzyme indicated that it catalyzes three sequential methylations of phosphoethanolamine to form phosphocholine[PMID 11115895].

Reaction steps:
1. S-adenosyl-L-methionine + O-phosphoethanolamine => H+ + S-adenosyl-L-homocysteine + N-methylethanolamine phosphate (EC 2.1.1.103; 2.1.1.103-RXN)
   enzyme: phosphoethanolamine N-methyltransferase, encoded by Kalax.1283s0006, Kalax.0002s0174, Kalax.0144s0017, Kalax.0823s0002, Kalax.0725s0015, Kalax.0725s0016, Kalax.0278s0008, Kalax.0945s0007, Kalax.0343s0020, Kalax.1339s0001, Kalax.0055s0049, Kalax.0211s0030, Kalax.0048s0095, Kalax.0598s0024, Kalax.0659s0001
2. S-adenosyl-L-methionine + N-methylethanolamine phosphate => H+ + N-dimethylethanolamine phosphate + S-adenosyl-L-homocysteine (EC 2.1.1.103; RXN-5642)
   no enzyme is linked to this step in the database
3. S-adenosyl-L-methionine + N-dimethylethanolamine phosphate => H+ + phosphocholine + S-adenosyl-L-homocysteine (EC 2.1.1.103; RXN-5643)
   no enzyme is linked to this step in the database
4. H+ + phosphocholine + CTP => CDP-choline + diphosphate (EC 2.7.7.15; 2.7.7.15-RXN)
   enzyme: CTP:phosphocholine cytidylyltransferase, encoded by Kalax.0436s0010, Kalax.0031s0041
5. a 1,2-diacyl-sn-glycerol + CDP-choline => a phosphatidylcholine + CMP + H+ (EC 2.7.8.2; RXN-5781)
   enzyme: diacylglycerol cholinephosphotransferase, encoded by Kalax.0056s0114, Kalax.0009s0159, Kalax.1538s0001, Kalax.0442s0003, Kalax.1080s0002

Genes (22): Kalax.1283s0006, Kalax.0002s0174, Kalax.0144s0017, Kalax.0823s0002, Kalax.0725s0015, Kalax.0725s0016, Kalax.0278s0008, Kalax.0945s0007, Kalax.0343s0020, Kalax.1339s0001, Kalax.0055s0049, Kalax.0211s0030, Kalax.0048s0095, Kalax.0598s0024, Kalax.0659s0001, Kalax.0436s0010, Kalax.0031s0041, Kalax.0056s0114, Kalax.0009s0159, Kalax.1538s0001, Kalax.0442s0003, Kalax.1080s0002
